# Protein translocation > nucleus > nucleocytoplasmic transport > cargo receptor activities > import karyopherin (SAD2/EMA1)

Organism: Brassica napus
Source: MapMan bin assignment (PLAZA 5.0)

Genes assigned to this bin (11):
- C04p33640
- C03p20890
- A07p24410
- C04p18220
- A03p17820
- C04p60880
- A05p13850
- A04p24150
- C06p25840
- C08p13300
- A04p02290

Identifier: 23.5.1.2.8
Parent bin: Protein translocation > nucleus > nucleocytoplasmic transport > cargo receptor activities
